Natural killer cell mediated cytotoxicity - Bubalus bubalis (water buffalo)
KEGG pathway bbub04650
Organism: Bubalus bubalis (water buffalo) (Eukaryotes > Animals > Mammals > Artiodactyla)
The steps and any description are KEGG's general ones. This genome's genes are matched to them by orthology.
Class: Organismal Systems > Immune system

[Interactions and regulation (reference wiring, genes placed by orthology)]
Key: -> activation, -| inhibition, => induced expression, =| repressed expression, --- binding, -+- dissociation, ..> indirect effect, -/- lost interaction, ... state change.
the complex of 102389452 [KLRD1]/102411392 [KLRD1]/102411732 [KLRD1] + 102406263 [KLRC1] group (102406263 [KLRC1], 102406812 [KLRC1], 102414684 [KLRC1], 102415661 [KLRC1], 112584486 [KLRC1], 112584487 [KLRC1], 112584489 [KLRC1], 123333201 [KLRC1]) -> PTPN6; PTPN11/102401129 [PTPN11]
PTPN11/102401129 [PTPN11] -| VAV2/VAV3/VAV1; LCP2; LAT/LAT2 (dephosphorylation)
LCP2 -> GRB2
GRB2 -> SOS1/SOS2
SOS1/SOS2 -> KRAS/NRAS/112587129 [HRAS]
KRAS/NRAS/112587129 [HRAS] -> BRAF/RAF1/ARAF
BRAF/RAF1/ARAF -> MAP2K1/MAP2K2 (phosphorylation)
MAP2K1/MAP2K2 -> MAPK1/MAPK3 (phosphorylation)
MAPK1/MAPK3 ..> TNF; CSF2; IFNG
IFNG -> IFNGR1/IFNGR2; IFNAR1 group (IFNAR1, IFNAR2, IFNGR1, IFNGR2)
IFNGR1/IFNGR2 ..> FAS
VAV2/VAV3/VAV1 -> RAC1/RAC2
RAC1/RAC2 -> PAK1
PAK1 -> MAP2K1/MAP2K2 (phosphorylation)
LAT/LAT2 -> GRB2
PTPN6 -| VAV2/VAV3/VAV1; LCP2; LAT/LAT2 (dephosphorylation)
ICAM1/102404129 [ICAM2]/112577646 [ICAM2] -> the complex of ITGAL + ITGB2
ICAM1/102404129 [ICAM2]/112577646 [ICAM2] -> the complex of ITGB2 + ITGAL
the complex of ITGB2 + ITGAL -> PTK2B; VAV2/VAV3/VAV1
PTK2B -> RAC1/RAC2
LCK -> TYROBP (phosphorylation)
TYROBP -> 102408544 [ZAP70]; SYK
TYROBP --- 102389452 [KLRD1]/102411392 [KLRD1]/102411732 [KLRD1]
SYK -> PIK3CA group (PIK3CA, PIK3CB, PIK3CD, PIK3R2, PIK3R1, 102395384 [PIK3R1_2_3]); SHC1 group (SHC1, SHC2, SHC3, SHC4)
SYK -> LCP2; LAT/LAT2; LAT (phosphorylation)
SHC1 group -> GRB2
PIK3CA group -> RAC1/RAC2
LAT -> GRB2; PLCG1/PLCG2
102408544 [ZAP70] -> PIK3CA group; SHC1 group
102408544 [ZAP70] -> LCP2; LAT/LAT2; LAT (phosphorylation)
SH3BP2 --- VAV2/VAV3/VAV1; PLCG1/PLCG2
PLCG1/PLCG2 -> VAV2/VAV3/VAV1
112582609 [IGH]/112582664 [IGH] -> 102410092 [FCGR3]
FYN -> TYROBP; FCER1G; CD247 (phosphorylation)
CD247 -> 102408544 [ZAP70]; SYK
CD247 --- 123465156 [NCR1]; 102410092 [FCGR3]; NCR3
FCER1G -> 102408544 [ZAP70]; SYK
FCER1G --- 123465156 [NCR1]; 102410092 [FCGR3]; NCR3
CD48 -> CD244
CD244 -> SH2D1B; SH2D1A; LAT
SH2D1A -> FYN
FYN -> CD244 (phosphorylation)
HCST -> PLCG1/PLCG2; PIK3CA group; GRB2
PPP3CA group (PPP3CA, PPP3CB, PPP3CC, PPP3R2) -> NFATC2/NFATC1 (dephosphorylation)
NFATC2/NFATC1 ..> TNF; CSF2
IFNG group (IFNG, 102393701 [IFNA], 102393818 [IFNA], 102402789 [IFNA], 102414434 [IFNA], 102415114 [IFNA], 102416204 [IFNA], 112577736 [IFNA], 112583541 [IFNA], 112583544 [IFNA], 112583545 [IFNA], 112583546 [IFNA], 112583548 [IFNA], 112583867 [IFNA], 112583876 [IFNA], 112583880 [IFNA], 102402056 [IFNB], 102402367 [IFNB], 102402697 [IFNB], 102408434 [IFNB], 112583883 [IFNB], 112583884 [IFNB], 112583885 [IFNB], 112583886 [IFNB], 123332785 [IFNB], 123465588 [IFNB], 123465589 [IFNB]) -> IFNAR1 group
FASLG -> FAS
102411756 [GZMB]/112580796 [GZMB] -> CASP3; BID

[Genes]
PIK3CA (102400519): phosphatidylinositol 4,5-bisphosphate 3-kinase catalytic subunit alpha isoform [K00922; EC 2.7.1.153]
PIK3CB (102404165): phosphatidylinositol 4,5-bisphosphate 3-kinase catalytic subunit beta isoform isoform X1 [K00922; EC 2.7.1.153]
PIK3CD (102404610): phosphatidylinositol 4,5-bisphosphate 3-kinase catalytic subunit delta isoform isoform X1 [K00922; EC 2.7.1.153]
PLCG1 (102400354): 1-phosphatidylinositol 4,5-bisphosphate phosphodiesterase gamma-1 isoform X2 [K01116; EC 3.1.4.11]
102411756: mast cell protease 1A-like [K01353; EC 3.4.21.79]
112580796: duodenase-1-like [K01353; EC 3.4.21.79]
CASP3 (102415768): caspase-3 [K02187; EC 3.4.22.56]
102395384: phosphoinositide-3-kinase regulatory subunit alpha/beta/delta [K02649]
PIK3R2 (102404517): phosphatidylinositol 3-kinase regulatory subunit beta isoform X1 [K02649]
PIK3R1 (102415109): phosphatidylinositol 3-kinase regulatory subunit alpha isoform X1 [K02649]
PRKCA (102415611): protein kinase C alpha type isoform X4 [K02677; EC 2.7.11.13]
112587129: GTPase HRas-like [K02833]
SOS1 (102392913): son of sevenless homolog 1 isoform X3 [K03099]
SOS2 (102412823): son of sevenless homolog 2 [K03099]
TNF (102392112): tumor necrosis factor isoform X1 [K03156]
PPP3CA (102400064): serine/threonine-protein phosphatase 2B catalytic subunit alpha isoform isoform X1 [K04348; EC 3.1.3.16]
PPP3CB (102414534): serine/threonine-protein phosphatase 2B catalytic subunit beta isoform isoform X7 [K04348; EC 3.1.3.16]
PPP3CC (102415631): serine/threonine-protein phosphatase 2B catalytic subunit gamma isoform isoform X1 [K04348; EC 3.1.3.16]
GRB2 (102394713): growth factor receptor-bound protein 2 [K04364]
BRAF (102401079): serine/threonine-protein kinase B-raf isoform X2 [K04365; EC 2.7.11.1]
RAF1 (102412922): RAF proto-oncogene serine/threonine-protein kinase isoform X1 [K04366; EC 2.7.11.1]
MAP2K1 (102396842): dual specificity mitogen-activated protein kinase kinase 1 isoform X1 [K04368; EC 2.7.12.2]
MAP2K2 (102401744): dual specificity mitogen-activated protein kinase kinase 2 isoform X1 [K04369; EC 2.7.12.2]
MAPK1 (102396206): mitogen-activated protein kinase 1 isoform X1 [K04371; EC 2.7.11.24]
MAPK3 (102403296): mitogen-activated protein kinase 3 [K04371; EC 2.7.11.24]
FASLG (102404535): tumor necrosis factor ligand superfamily member 6 isoform X1 [K04389]
FAS (102408756): tumor necrosis factor receptor superfamily member 6 [K04390]
RAC1 (102392559): ras-related C3 botulinum toxin substrate 1 isoform X1 [K04392]
PAK1 (102406385): serine/threonine-protein kinase PAK 1 [K04409; EC 2.7.11.1]
NFATC1 (102413480): nuclear factor of activated T-cells, cytoplasmic 1 isoform X3 [K04446]
IFNG (102416494): interferon gamma precursor [K04687]
123332932: tumor necrosis factor receptor superfamily member 10A/B [K04722]
BID (102399521): BH3-interacting domain death agonist isoform X1 [K04726]
IFNAR1 (102394317): interferon alpha/beta receptor 1 [K05130]
IFNAR2 (102394946): interferon alpha/beta receptor 2 isoform X1 [K05131]
IFNGR1 (102410135): interferon gamma receptor 1 [K05132]
IFNGR2 (102393764): interferon gamma receptor 2 [K05133]
102393701: interferon alpha [K05414]
102393818: interferon alpha [K05414]
102402789: interferon alpha [K05414]
102414434: interferon alpha [K05414]
102415114: interferon alpha [K05414]
102416204: interferon alpha [K05414]
112577736: interferon alpha [K05414]
112583541: interferon alpha [K05414]
112583544: interferon alpha [K05414]
112583545: interferon alpha [K05414]
112583546: interferon alpha [K05414]
112583548: interferon alpha [K05414]
112583867: interferon alpha [K05414]
112583876: interferon alpha [K05414]
112583880: interferon alpha [K05414]
102402056: interferon beta [K05415]
102402367: interferon beta [K05415]
102402697: interferon beta [K05415]
102408434: interferon beta [K05415]
112583883: interferon beta [K05415]
112583884: interferon beta [K05415]
112583885: interferon beta [K05415]
112583886: interferon beta [K05415]
123332785: interferon beta [K05415]
123465588: interferon beta [K05415]
123465589: interferon beta [K05415]
CSF2 (102413568): granulocyte-macrophage colony-stimulating factor precursor [K05427]
PTPN6 (102390574): tyrosine-protein phosphatase non-receptor type 6 isoform X3 [K05697; EC 3.1.3.48]
FYN (102416287): tyrosine-protein kinase Fyn isoform X3 [K05703; EC 2.7.10.2]
ITGAL (102412430): integrin alpha-L isoform X1 [K05718]
VAV2 (102407346): guanine nucleotide exchange factor VAV2 isoform X4 [K05730]
VAV3 (102412230): guanine nucleotide exchange factor VAV3 isoform X1 [K05730]
VAV1 (102415287): proto-oncogene vav [K05730]
SYK (102412306): tyrosine-protein kinase SYK isoform X2 [K05855; EC 2.7.10.2]
LCK (102406784): tyrosine-protein kinase Lck isoform X3 [K05856; EC 2.7.10.2]
PLCG2 (102396307): 1-phosphatidylinositol 4,5-bisphosphate phosphodiesterase gamma-2 [K05859; EC 3.1.4.11]
PTK2B (102411722): protein-tyrosine kinase 2-beta isoform X1 [K05871; EC 2.7.10.2]
PPP3R2 (102400804): calcineurin subunit B type 2 [K06268]
SHC1 (102409515): SHC-transforming protein 1 isoform X4 [K06279]
CD247 (102411485): T-cell surface glycoprotein CD3 zeta chain precursor [K06453]
102410092: low affinity immunoglobulin gamma Fc region receptor III isoform X1 [K06463]
ITGB2 (102400120): integrin beta-2 isoform X1 [K06464]
CD48 (102397954): CD48 antigen [K06479]
ICAM1 (102412516): intercellular adhesion molecule 1 isoform X1 [K06490]
102389452: killer cell lectin-like receptor subfamily D member 1 [K06516]
102411392: killer cell lectin-like receptor subfamily D member 1 [K06516]
102411732: killer cell lectin-like receptor subfamily D member 1 [K06516]
102404129: intercellular adhesion molecule 2 [K06523]
112577646: intercellular adhesion molecule 2 [K06523]
102406263: killer cell lectin-like receptor subfamily C1 [K06541]
102406812: killer cell lectin-like receptor subfamily C1 [K06541]
102414684: killer cell lectin-like receptor subfamily C1 [K06541]
102415661: killer cell lectin-like receptor subfamily C1 [K06541]
112584486: killer cell lectin-like receptor subfamily C1 [K06541]
112584487: killer cell lectin-like receptor subfamily C1 [K06541]
112584489: killer cell lectin-like receptor subfamily C1 [K06541]
123333201: killer cell lectin-like receptor subfamily C1 [K06541]
CD244 (102400981): natural killer cell receptor 2B4 [K06582]
123465156: natural cytotoxicity triggering receptor 1 [K06741]
NCR3 (102393298): natural cytotoxicity triggering receptor 3 [K06743]
112582609: immunoglobulin heavy chain [K06856]
112582664: immunoglobulin heavy chain [K06856]
102401129: tyrosine-protein phosphatase non-receptor type 11 isoform X3 [K07293; EC 3.1.3.48]
PTPN11 (102405817): tyrosine-protein phosphatase non-receptor type 11 isoform X1 [K07293; EC 3.1.3.48]
102408544: tyrosine-protein kinase ZAP-70 isoform X1 [K07360; EC 2.7.10.2]
LCP2 (102390741): lymphocyte cytosolic protein 2 isoform X5 [K07361]
LAT (102416502): linker for activation of T-cells family member 1 isoform X3 [K07362]
PRF1 (102402753): perforin-1 [K07818]
KRAS (102392995): GTPase KRas isoform X2 [K07827]
NRAS (102399487): GTPase NRas isoform X2 [K07828]
RAC2 (102393591): ras-related C3 botulinum toxin substrate 2 isoform X1 [K07860]
FCER1G (102397787): high affinity immunoglobulin epsilon receptor subunit gamma [K07983]
SH3BP2 (102394438): SH3-domain binding protein 2 [K07984]
102394643: MHC class I polypeptide-related sequence B isoform X1 [K07985]
102389000: LOW QUALITY PROTEIN: UL16-binding protein 1 [K07986]
102409182: UL16-binding protein 1 [K07986]
HCST (102407179): hematopoietic cell signal transducer [K07988]
SH2D1B (102413772): SH2 domain-containing protein 1B [K07989]
SH2D1A (102406393): SH2 domain-containing protein 1A [K07990]
TYROBP (102406319): TYRO protein tyrosine kinase binding protein [K07992]
ARAF (102392863): serine/threonine-protein kinase A-Raf isoform X2 [K08845; EC 2.7.11.1]
NFATC2 (102396612): nuclear factor of activated T-cells, cytoplasmic 2 isoform X5 [K17332]
SHC2 (102389953): SHC-transforming protein 2 isoform X2 [K17447]
SHC3 (102411865): SHC-transforming protein 3 isoform X1 [K17448]
SHC4 (102406154): SHC-transforming protein 4 isoform X2 [K17449]
PRKCB (102407189): protein kinase C beta type isoform X2 [K19662; EC 2.7.11.13]
PRKCG (102397646): protein kinase C gamma type [K19663; EC 2.7.11.13]
LAT2 (102390528): linker for activation of T-cells family member 2 [K26356]
